Organism: Neobacillus piezotolerans. Proteins placed by automatic annotation (unreviewed entries).

Sub-pathway: protein N(6)-(lipoyl)lysine from lipoate
Step 1 of 2: lipoate--protein ligase (EC 6.3.1.20). Genes: DRW41_17325 (A0A3D8GMB6)
  L-lysyl-[lipoyl-carrier protein] + (R)-lipoate + ATP = N(6)-[(R)-lipoyl]-L-lysyl-[lipoyl-carrier protein] + AMP + diphosphate + H(+) [RHEA:49288]

Pathway: protein lipoylation via exogenous pathway (protein modification) in Neobacillus piezotolerans.
